# Faah
Organism: Mus musculus (translated from human by orthology)
Identifier: O08914
Protein name: Fatty-acid amide hydrolase 1

Regulation collected from pathway and interaction resources:
Ikzf1 induces transcription of Faah [ExTRI, NTNU.Curated; PMID 15606754]